Organism: Albidovulum aquaemixtae. Proteins placed by automatic annotation (unreviewed entries).

Member: glycine hydroxymethyltransferase (EC 2.1.2.1); D-alanine 2-hydroxymethyltransferase (EC 2.1.2.7). Genes: glyA2 (DEA8626_00639, A0A2R8B3C8)
  (6R)-5,10-methylene-5,6,7,8-tetrahydrofolate + glycine + H2O = (6S)-5,6,7,8-tetrahydrofolate + L-serine [RHEA:15481]
  (6R)-5,10-methylene-5,6,7,8-tetrahydrofolate + D-alanine + H2O = 2-methylserine + (6S)-5,6,7,8-tetrahydrofolate [RHEA:10064]
Member: methylenetetrahydrofolate reductase (NADH) (EC 1.5.1.54); methylenetetrahydrofolate reductase [NAD(P)H] (EC 1.5.1.20). Genes: yitJ (DEA8626_00183, A0A2R8B295), metF (DEA8626_00494, A0A2R8B390)
  (6S)-5-methyl-5,6,7,8-tetrahydrofolate + NAD(+) = (6R)-5,10-methylene-5,6,7,8-tetrahydrofolate + NADH + H(+) [RHEA:19821]
Member: formate--tetrahydrofolate ligase (EC 6.3.4.3). Genes: fhs_1 (DEA8626_03668, A0A2R8BMH9), fhs_2 (DEA8626_04169, A0A2R8BNV1)
  (6S)-5,6,7,8-tetrahydrofolate + formate + ATP = (6R)-10-formyltetrahydrofolate + ADP + phosphate [RHEA:20221]
Member: methenyltetrahydrofolate cyclohydrolase (EC 3.5.4.9); methylenetetrahydrofolate dehydrogenase (NADP(+)) (EC 1.5.1.5). Genes: folD (DEA8626_03669, A0A2R8BMG1)
  (6R)-5,10-methenyltetrahydrofolate + H2O = (6R)-10-formyltetrahydrofolate + H(+) [RHEA:23700]
  (6R)-5,10-methylene-5,6,7,8-tetrahydrofolate + NADP(+) = (6R)-5,10-methenyltetrahydrofolate + NADPH [RHEA:22812]

Pathway: tetrahydrofolate interconversion (one-carbon metabolism) in Albidovulum aquaemixtae.
